Pentose and glucuronate interconversion in Croceitalea dokdonensis DOKDO 023

Class: Carbohydrate metabolism. Proteins placed by automatic annotation (unreviewed entries).

Member: glucuronate isomerase (EC 5.3.1.12). Genes: uxaC (I595_3383, A0A0P7ARN1)
  D-glucuronate = D-fructuronate [RHEA:13049]
  aldehydo-D-galacturonate = keto-D-tagaturonate [RHEA:27702]
Member: mannonate dehydratase (EC 4.2.1.8). Genes: uxuA (I595_3375, A0A0P7AN84)
  D-mannonate = 2-dehydro-3-deoxy-D-gluconate + H2O [RHEA:20097]
